Path2Models BMID000000141450: Streptomycin biosynthesis
Organism: Alteromonas sp. (strain SN2)
8 reactions and 12 genes.
The model assigns no subsystems; reactions are grouped by the KEGG pathway of their KEGG reaction, so a group may be only a fragment of its pathway. Arrows are two-way because the pipeline did not curate directions.

1. ATP:D-glucose 6-phosphotransferase, EC 2.7.1.1, 2.7.1.2
   H(+) + beta-D-glucose 6-phosphate(2-) + ADP <-> ATP + D-glucopyranose  (intracellular)
   Genes: AMBT_RS05735
   KEGG R00299

2. dTDP-6-deoxy-L-talose:NADP+ 4-oxidoreductase, EC 1.1.1.133, 1.1.1.134
   H(+) + dTDP-4-dehydro-6-deoxy-L-mannose(2-) + NADPH <-> NADP(+) + dTDP-6-deoxy-beta-L-mannose  (intracellular)
   Genes: rfbD or MetaCyc_GHV1_3783_MONOMER
   KEGG R02776, R02777

3. dTDP-4-dehydro-6-deoxy-D-glucose 3,5-epimerase, EC 5.1.3.13
   dTDP-4-dehydro-6-deoxy-L-mannose(2-) <-> dTDP-4-dehydro-6-deoxy-alpha-D-glucose  (intracellular)
   Genes: rfbC or MetaCyc_GHV1_3784_MONOMER
   KEGG R06514

4. dTDPglucose 4,6-hydro-lyase, EC 4.2.1.46
   H2O + dTDP-4-dehydro-6-deoxy-alpha-D-glucose <-> dTDP-alpha-D-glucose  (intracellular)
   Genes: rfbB or MetaCyc_GHV1_3782_MONOMER
   KEGG R06513

5. dTTP:alpha-D-glucose-1-phosphate thymidylyltransferase, EC 2.7.7.24, 2.7.7.33
   H(+) + diphosphate(3-) + dTDP-alpha-D-glucose <-> H(+) + dTTP(3-) + alpha-D-glucose 1-phosphate(2-)  (intracellular)
   Genes: rfbA or MetaCyc_GHV1_3785_MONOMER
   KEGG R02328

6. alpha-D-Glucose 1-phosphate 1,6-phosphomutase, EC 5.4.2.2, 5.4.2.5
   beta-D-glucose 6-phosphate(2-) <-> alpha-D-glucose 1-phosphate(2-)  (intracellular)
   Genes: pgm
   KEGG R08639

7. 1D-myo-inositol-3-phosphate lyase (isomerizing), EC 5.5.1.4
   beta-D-glucose 6-phosphate(2-) <-> 1D-myo-inositol 3-phosphate(2-)  (intracellular)
   KEGG R07324

8. 1D-myo-Inositol 3-phosphate phosphohydrolase, EC 3.1.3.25
   H2O + 1D-myo-inositol 3-phosphate(2-) <-> myo-inositol + phosphate  (intracellular)
   Genes: suhB or MetaCyc_GHV1_774_MONOMER
   KEGG R01187